Organism: Gossypium hirsutum
Source: MapMan bin assignment (PLAZA 5.0)

Genes assigned to this bin (8):
Gohir.A02G109708, Gohir.A04G025100, Gohir.A04G025200, Gohir.A04G025400, Gohir.A04G025500, Gohir.A08G090062, Gohir.D03G064300, Gohir.D08G102900

MapMan bin: Protein modification > acetylation > N-terminal acetylase (NatE)
Identifier: 18.2.5
Parent bin: Protein modification > acetylation
